Non-phosphorylated Entner-Doudoroff pathway in Intrasporangium calvum DSM 43043

Genome GCF_000184685.1 (Actinomycetota); 10 of 11 orthologous groups present.

- Gdh, Glucose 1-dehydrogenase (COG1063; EC 1.1.1.47): INTCA_RS04310 (WP_013491708.1, 404 aa), INTCA_RS05175 (WP_013491868.1, 334 aa), INTCA_RS09070 (WP_013492617.1, 376 aa), INTCA_RS14400 (WP_013493662.1, 404 aa), INTCA_RS17005 (WP_013494162.1, 345 aa), INTCA_RS17935 (WP_013494344.1, 338 aa)
  (1) D-glucose + NADP(+) = D-glucono-1,5-lactone + NADPH + H(+). (2) D-glucose + NAD(+) = D-glucono-1,5-lactone + NADH + H(+)
- Gld, Glucose 1-dehydrogenase (COG2303; EC 1.1.5.9): INTCA_RS05155 (WP_013491864.1, 561 aa)
  a quinone + D-glucose = D-glucono-1,5-lactone + a quinol
- Gnl, Gluconolactonase (COG3386; EC 3.1.1.17): INTCA_RS00975 (WP_148236445.1, 297 aa), INTCA_RS01710 (WP_013491205.1, 299 aa)
  D-glucono-1,5-lactone + H2O = D-gluconate + H(+)
- GntK, Gluconate kinase (COG3265; EC 2.7.1.12): INTCA_RS07775 (WP_013492365.1, 172 aa)
  D-gluconate + ATP = 6-phospho-D-gluconate + ADP + H(+)
- GntF, Gluconate kinase (COG1070; EC 2.7.1.12): INTCA_RS10610 (WP_013492916.1, 469 aa), INTCA_RS12490 (WP_013493283.1, 541 aa)
  D-gluconate + ATP = 6-phospho-D-gluconate + ADP + H(+)
- Gad, Gluconate dehydratase (COG4948; EC 4.2.1.39): INTCA_RS03435 (WP_013491545.1, 335 aa)
  D-gluconate = 2-dehydro-3-deoxy-D-gluconate + H2O
- CutA, Glyceraldehyde dehydrogenase large chain (COG1529; EC 1.2.99.8): INTCA_RS00575 (WP_083807827.1, 827 aa), INTCA_RS05445 (WP_013491922.1, 830 aa)
  D-glyceraldehyde + A + H2O = (R)-glycerate + AH2 + H(+)
- CutB, Glyceraldehyde dehydrogenase medium chain (COG1319; EC 1.2.99.8): INTCA_RS00580 (WP_013490996.1, 285 aa)
  D-glyceraldehyde + A + H2O = (R)-glycerate + AH2 + H(+)
- CutC, Glyceraldehyde dehydrogenase small chain (COG2080; EC 1.2.99.8): INTCA_RS00570 (WP_013490994.1, 171 aa)
  D-glyceraldehyde + A + H2O = (R)-glycerate + AH2 + H(+)
- GarK, Glycerate 2-kinase (COG1929; EC 2.7.1.165): INTCA_RS10145 (WP_013492825.1, 384 aa)
  (R)-glycerate + ATP = (2R)-2-phosphoglycerate + ADP + H(+)
Not found in this genome: GckA (COG2379)
